Pathway: Sulfoquinovose metabolism - Rahnella victoriana
KEGG pathway rvc00566
Organism: Rahnella victoriana (Prokaryotes > Bacteria > Enterobacteria > Rahnella)
Derived from the reference map by orthology, which does not show that the pathway is active here.

Sulfoquinovose degradation, sulfoglycolytic Embden-Meyerhof pathway, beta-sulfoquinovose => (S)-DHPS (module M01049, complete in this genome):
(1) 6-Sulfo-beta-D-quinovose <=> 6-Deoxy-6-sulfo-D-fructose (R10765, EC 5.3.1.31). Catalysed by sulfoquinovose isomerase: yihS (J9880_05835).
(2) 6-Deoxy-6-sulfo-D-fructose => 6-Deoxy-6-sulfo-D-fructose 1-phosphate. ATP + 6-Deoxy-6-sulfo-D-fructose <=> ADP + 6-Deoxy-6-sulfo-D-fructose 1-phosphate (R10970, EC 2.7.1.184). Catalysed by sulfofructose kinase: J9880_05850.
(3) 6-Deoxy-6-sulfo-D-fructose 1-phosphate => (2S)-3-Sulfolactaldehyde. 6-Deoxy-6-sulfo-D-fructose 1-phosphate <=> Glycerone phosphate + (2S)-3-Sulfolactaldehyde (R10760, EC 4.1.2.57). Catalysed by sulfofructosephosphate aldolase: yihT (J9880_05840).
(4) (2S)-3-Sulfolactaldehyde => (2S)-2,3-Dihydroxypropane-1-sulfonate. (2S)-2,3-Dihydroxypropane-1-sulfonate + NAD+ <=> (2S)-3-Sulfolactaldehyde + NADH + H+ (R10719, EC 1.1.1.373). Catalysed by 4-hydroxybutyrate dehydrogenase / sulfolactaldehyde 3-reductase: yihU (J9880_05845).

Further reactions:
(2R)-3-Sulfolactate <=> 3-Sulfopyruvate. (2R)-3-Sulfolactate + NAD+ <=> 3-Sulfopyruvate + NADH + H+ (R07136, EC 1.1.1.37). Catalysed by malate dehydrogenase: mdh (J9880_10090).

Other genes on the map:
J9880_05830: alpha-glucosidase [K15922; EC 3.2.1.199]

Modules complete in this genome:
Sulfoquinovose degradation, sulfoglycolytic Embden-Meyerhof pathway, beta-sulfoquinovose => (S)-DHPS (M01049)
